Pyrimidine metabolism - Pedobacter roseus
KEGG pathway proe00240
Organism: Pedobacter roseus (Prokaryotes > Bacteria > Bacteroidota > Pedobacter)
Genes are placed on KEGG's reference pathway by orthology. The organism may not use every step.
Class: Metabolism > Nucleotide metabolism

Pyrimidine ribonucleotide biosynthesis, UMP => UDP/UTP,CDP/CTP (module M00052, complete in this genome)
Step 1: UMP <=> UDP. ATP + UMP <=> ADP + UDP (R00158, EC 2.7.4.22). Catalysed by uridylate kinase: H9L23_20145.
Step 2: UDP <=> UTP. ATP + UDP <=> ADP + UTP (R00156, EC 2.7.4.6). Catalysed by nucleoside-diphosphate kinase: H9L23_25765.
Step 3: UTP => CTP. ATP + UTP + Ammonia <=> ADP + Orthophosphate + CTP (R00571, EC 6.3.4.2). Catalysed by CTP synthase: H9L23_08535. Alternatively: ATP + UTP + L-Glutamine + H2O <=> ADP + Orthophosphate + CTP + L-Glutamate (R00573, EC 6.3.4.2). Catalysed by CTP synthase: H9L23_08535.
Step 4: CTP <=> CDP. ATP + CDP <=> ADP + CTP (R00570, EC 2.7.4.6). Catalysed by nucleoside-diphosphate kinase: H9L23_25765.

Deoxyribonucleotide biosynthesis, ADP/GDP/CDP/UDP => dATP/dGTP/dCTP/dUTP (module M00053, complete in this genome)
Step 1: ADP => dADP. dADP + Thioredoxin disulfide + H2O <=> Thioredoxin + ADP (R02017, EC 1.17.4.1). Catalysed by ribonucleoside-diphosphate reductase alpha chain: H9L23_16790; ribonucleoside-diphosphate reductase beta chain: H9L23_16795.
Step 2: dADP => dATP. ATP + dADP <=> ADP + dATP (R01137, EC 2.7.4.6). Catalysed by nucleoside-diphosphate kinase: H9L23_25765.
Step 3: New starting compound: GDP => dGDP. dGDP + Thioredoxin disulfide + H2O <=> GDP + Thioredoxin (R02019, EC 1.17.4.1). Catalysed by ribonucleoside-diphosphate reductase alpha chain: H9L23_16790; ribonucleoside-diphosphate reductase beta chain: H9L23_16795.
Step 4: dGDP => dGTP. ATP + dGDP <=> ADP + dGTP (R01857, EC 2.7.4.6). Catalysed by nucleoside-diphosphate kinase: H9L23_25765.
Step 5: New starting compound: CDP => dCDP. dCDP + Thioredoxin disulfide + H2O <=> Thioredoxin + CDP (R02024, EC 1.17.4.1). Catalysed by ribonucleoside-diphosphate reductase alpha chain: H9L23_16790; ribonucleoside-diphosphate reductase beta chain: H9L23_16795.
Step 6: dCDP <=> dCTP. ATP + dCDP <=> ADP + dCTP (R02326, EC 2.7.4.6). Catalysed by nucleoside-diphosphate kinase: H9L23_25765.
Step 7: New starting compound: UDP => dUDP. dUDP + Thioredoxin disulfide + H2O <=> Thioredoxin + UDP (R02018, EC 1.17.4.1). Catalysed by ribonucleoside-diphosphate reductase alpha chain: H9L23_16790; ribonucleoside-diphosphate reductase beta chain: H9L23_16795.
Step 8: dUDP <=> dUTP. ATP + dUDP <=> ADP + dUTP (R02331, EC 2.7.4.6). Catalysed by nucleoside-diphosphate kinase: H9L23_25765.

De novo pyrimidine biosynthesis, glutamine (+ PRPP) => UMP (module M00051, partly present)
Step 1: L-Glutamine => Carbamoyl phosphate. 2 ATP + L-Glutamine + HCO3- + H2O <=> 2 ADP + Orthophosphate + L-Glutamate + Carbamoyl phosphate (R00575, EC 6.3.5.5). Catalysed by carbamoyl-phosphate synthase large subunit: carB (H9L23_21005), H9L23_24045; carbamoyl-phosphate synthase small subunit: carA (H9L23_16490).
Step 2: Carbamoyl phosphate => N-Carbamoyl-L-aspartate. Carbamoyl phosphate + L-Aspartate <=> Orthophosphate + N-Carbamoyl-L-aspartate (R01397, EC 2.1.3.2). Catalysed by aspartate carbamoyltransferase catalytic subunit: H9L23_15765.
Step 3: N-Carbamoyl-L-aspartate <=> (S)-Dihydroorotate. (S)-Dihydroorotate + H2O <=> N-Carbamoyl-L-aspartate (R01993, EC 3.5.2.3). Catalysed by dihydroorotase: H9L23_04290, H9L23_04665.
Step 4: (S)-Dihydroorotate <=> Orotate. (S)-Dihydroorotate + Quinone <=> Orotate + Hydroquinone (R01868, EC 1.3.5.2). Catalysed by dihydroorotate dehydrogenase: H9L23_14980.
Step 5: Orotate + 5-Phospho-alpha-D-ribose 1-diphosphate <=> Orotidine 5'-phosphate. Orotidine 5'-phosphate + Diphosphate <=> Orotate + 5-Phospho-alpha-D-ribose 1-diphosphate (R01870, EC 2.4.2.10). Catalysed by orotate phosphoribosyltransferase: H9L23_13960.
Step 6: Orotidine 5'-phosphate => UMP. Orotidine 5'-phosphate <=> UMP + CO2 (R00965, EC 4.1.1.23). Catalysed by orotidine-5'-phosphate decarboxylase: pyrF (H9L23_05355).

Pyrimidine deoxyribonucleotide biosynthesis, UDP => dTTP (module M00938, partly present)
Step 1: UDP => dUDP. Reaction R02018 (H9L23_16790, H9L23_16795), as in step 7 of module M00053.
Step 2: dUDP <=> dUTP. Reaction R02331 (H9L23_25765), as in step 8 of module M00053.
Step 3: dUTP => dUMP. dUTP + H2O <=> dUMP + Diphosphate (R02100, EC 3.6.1.23). Catalysed by dUTP diphosphatase: dut (H9L23_20255).
Step 4: dUMP => dTMP. dUMP + 5,10-Methylenetetrahydrofolate <=> Dihydrofolate + dTMP (R02101, EC 2.1.1.45). Catalysed by thymidylate synthase: H9L23_14290.
Step 5: dTMP => dTDP. Reaction R02094. No gene is listed for this step.
Step 6: dTDP <=> dTTP. ATP + dTDP <=> ADP + dTTP (R02093, EC 2.7.4.6). Catalysed by nucleoside-diphosphate kinase: H9L23_25765.

Further reactions
- 3-Oxopropanoate => 3-Hydroxypropanoate. 3-Hydroxypropanoate + NADP+ <=> 3-Oxopropanoate + NADPH + H+ (R09289, EC 1.1.1.-). Catalysed by 3-hydroxy acid dehydrogenase / malonic semialdehyde reductase: H9L23_16300.
- Uracil => UMP. UMP + Diphosphate <=> Uracil + 5-Phospho-alpha-D-ribose 1-diphosphate (R00966, EC 2.4.2.9). Catalysed by uracil phosphoribosyltransferase: upp (H9L23_21525); pyrimidine operon attenuation protein / uracil phosphoribosyltransferase: pyrR (H9L23_15760), H9L23_26310.
- UMP => Uridine. UMP + H2O <=> Uridine + Orthophosphate (R00963, EC 3.1.3.5). Catalysed by 5'-nucleotidase: H9L23_03085; 5'-nucleotidase: H9L23_11810; 5'/3'-nucleotidase: surE (H9L23_17600).
- Uridine => UMP. ATP + Uridine <=> ADP + UMP (R00964, EC 2.7.1.48). Catalysed by uridine kinase: H9L23_07330.
- Uridine => UMP. UTP + Uridine <=> UDP + UMP (R00967). Catalysed by uridine kinase: H9L23_07330.
- Uridine => UMP. GTP + Uridine <=> GDP + UMP (R00968, EC 2.7.1.48). Catalysed by uridine kinase: H9L23_07330.
- Uridine => UMP. ITP + Uridine <=> IDP + UMP (R00970). Catalysed by uridine kinase: H9L23_07330.
- Uridine <=> Uracil. Uridine + Orthophosphate <=> Uracil + alpha-D-Ribose 1-phosphate (R01876, EC 2.4.2.2, 2.4.2.3). Catalysed by uridine phosphorylase: H9L23_09680; purine/pyrimidine-nucleoside phosphorylase: H9L23_12925.
- Uridine => UMP. dGTP + Uridine <=> dGDP + UMP (R01880). Catalysed by uridine kinase: H9L23_07330.
- Uridine => UMP. dTTP + Uridine <=> dTDP + UMP (R02097). Catalysed by uridine kinase: H9L23_07330.
- Uridine => UMP. dCTP + Uridine <=> dCDP + UMP (R02327). Catalysed by uridine kinase: H9L23_07330.
- Uridine => UMP. dUTP + Uridine <=> dUDP + UMP (R02332). Catalysed by uridine kinase: H9L23_07330.
- dUMP => Deoxyuridine. dUMP + H2O <=> Deoxyuridine + Orthophosphate (R02102, EC 3.1.3.5). Catalysed by 5'-nucleotidase: H9L23_03085; 5'-nucleotidase: H9L23_11810; 5'/3'-nucleotidase: surE.
- Deoxyuridine => dUMP. ATP + Deoxyuridine <=> ADP + dUMP (R02099, EC 2.7.1.21). Catalysed by thymidine kinase: H9L23_03580.
- Deoxyuridine <=> Uracil. Deoxyuridine + Orthophosphate <=> Uracil + 2-Deoxy-D-ribose 1-phosphate (R02484, EC 2.4.2.3). Catalysed by uridine phosphorylase: H9L23_09680.
- dTMP => Thymidine. dTMP + H2O <=> Thymidine + Orthophosphate (R01569, EC 3.1.3.5). Catalysed by 5'-nucleotidase: H9L23_03085; 5'-nucleotidase: H9L23_11810; 5'/3'-nucleotidase: surE.
- Thymidine => dTMP. ATP + Thymidine <=> ADP + dTMP (R01567, EC 2.7.1.21). Catalysed by thymidine kinase: H9L23_03580.
- Thymidine <=> Thymine + 2-Deoxy-D-ribose 1-phosphate. Thymidine + Orthophosphate <=> Thymine + 2-Deoxy-D-ribose 1-phosphate (R01570, EC 2.4.2.2). Catalysed by purine/pyrimidine-nucleoside phosphorylase: H9L23_12925.
- dTTP => dTMP. dTTP + H2O <=> dTMP + Diphosphate (R11323, EC 3.6.1.-). Catalysed by nucleoside triphosphate pyrophosphatase: maf (H9L23_04405).
- UTP => UMP. UTP + H2O <=> UMP + Diphosphate (R00662, EC 3.6.1.-). Catalysed by nucleoside triphosphate pyrophosphatase: maf.
- CTP => CMP. CTP + H2O <=> CMP + Diphosphate (R00515, EC 3.6.1.-). Catalysed by nucleoside triphosphate pyrophosphatase: maf.
- Cytosine <=> Cytidine. Cytidine + Orthophosphate <=> Cytosine + alpha-D-Ribose 1-phosphate (R02296, EC 2.4.2.2). Catalysed by purine/pyrimidine-nucleoside phosphorylase: H9L23_12925.
- Cytidine => CMP. ATP + Cytidine <=> ADP + CMP (R00513, EC 2.7.1.48). Catalysed by uridine kinase: H9L23_07330.
- CMP => Cytidine. CMP + H2O <=> Cytidine + Orthophosphate (R00511, EC 3.1.3.5). Catalysed by 5'-nucleotidase: H9L23_03085; 5'-nucleotidase: H9L23_11810; 5'/3'-nucleotidase: surE.
- Cytidine => CMP. UTP + Cytidine <=> UDP + CMP (R00516). Catalysed by uridine kinase: H9L23_07330.
- CMP <=> CDP. ATP + CMP <=> ADP + CDP (R00512, EC 2.7.4.25). Catalysed by CMP/dCMP kinase: H9L23_15690.
- dCMP => dUMP. dCMP + H2O <=> dUMP + Ammonia (R01663, EC 3.5.4.12). Catalysed by dCMP deaminase: H9L23_16210.
- dCMP => Deoxycytidine. dCMP + H2O <=> Deoxycytidine + Orthophosphate (R01664, EC 3.1.3.5). Catalysed by 5'-nucleotidase: H9L23_03085; 5'-nucleotidase: H9L23_11810; 5'/3'-nucleotidase: surE.
- Deoxycytidine => dCMP. ATP + Deoxycytidine <=> ADP + dCMP (R01666, EC 2.7.1.74). Catalysed by deoxyadenosine/deoxycytidine kinase: H9L23_08575.
- dCMP <=> dCDP. ATP + dCMP <=> ADP + dCDP (R01665, EC 2.7.4.25). Catalysed by CMP/dCMP kinase: H9L23_15690.
- 2'-Deoxy-5-hydroxymethylcytidine-5'-diphosphate => 2'-Deoxy-5-hydroxymethylcytidine-5'-triphosphate. 2'-Deoxy-5-hydroxymethylcytidine-5'-diphosphate + ATP <=> 2'-Deoxy-5-hydroxymethylcytidine-5'-triphosphate + ADP (R00139, EC 2.7.4.6). Catalysed by nucleoside-diphosphate kinase: H9L23_25765.
- Deoxycytidine => Deoxyuridine. Deoxycytidine + H2O <=> Deoxyuridine + Ammonia (R02485, EC 3.5.4.5). Catalysed by cytidine deaminase: H9L23_17375.
- dCTP => dUTP. dCTP + H2O <=> dUTP + Ammonia (R02325, EC 3.5.4.13). Catalysed by dCTP deaminase: H9L23_23585.
- Cytidine => CMP. GTP + Cytidine <=> GDP + CMP (R00517, EC 2.7.1.48). Catalysed by uridine kinase: H9L23_07330.
- Cytidine => CMP. dATP + Cytidine <=> dADP + CMP (R01548). Catalysed by uridine kinase: H9L23_07330.
- Cytidine => Uridine. Cytidine + H2O <=> Uridine + Ammonia (R01878, EC 3.5.4.5). Catalysed by cytidine deaminase: H9L23_17375.
- Cytidine => CMP. dGTP + Cytidine <=> dGDP + CMP (R02091). Catalysed by uridine kinase: H9L23_07330.
- Cytidine => CMP. dCTP + Cytidine <=> dCDP + CMP (R02371). Catalysed by uridine kinase: H9L23_07330.
- Cytidine => CMP. dUTP + Cytidine <=> dUDP + CMP (R02372). Catalysed by uridine kinase: H9L23_07330.
- 3'-UMP => Uridine. 3'-UMP + H2O <=> Uridine + Orthophosphate (R01877, EC 3.1.3.6). Catalysed by 5'/3'-nucleotidase: surE.
- 3'-CMP => Cytidine. 3'-CMP + H2O <=> Cytidine + Orthophosphate (R02370, EC 3.1.3.6). Catalysed by 5'/3'-nucleotidase: surE.

Modules complete in this genome
- Pyrimidine ribonucleotide biosynthesis, UMP => UDP/UTP,CDP/CTP (M00052)
- Deoxyribonucleotide biosynthesis, ADP/GDP/CDP/UDP => dATP/dGTP/dCTP/dUTP (M00053)
